Menaquinone biosynthesis in Amycolatopsis acidiphila

Class: Quinol/quinone metabolism. Proteins placed by automatic annotation (unreviewed entries).

Sub-pathway: menaquinol from 1,4-dihydroxy-2-naphthoate
Step 1 of 2: 1,4-dihydroxy-2-naphthoate polyprenyltransferase (EC 2.5.1.74). Genes: menA (FNH06_30805, A0A558A001)
  an all-trans-polyprenyl diphosphate + 1,4-dihydroxy-2-naphthoate + H(+) = a 2-demethylmenaquinol + CO2 + diphosphate [RHEA:26478]
Step 2 of 2: demethylmenaquinone methyltransferase (EC 2.1.1.163). Genes: menG (FNH06_23600, A0A558A5M3)
  a 2-demethylmenaquinol + S-adenosyl-L-methionine = a menaquinol + S-adenosyl-L-homocysteine + H(+) [RHEA:42640]

Not placed at a step:
Member: o-succinylbenzoate synthase (EC 4.2.1.113). Genes: menC (FNH06_39360, A0A557ZMI6)
  (1R,6R)-6-hydroxy-2-succinyl-cyclohexa-2,4-diene-1-carboxylate = 2-succinylbenzoate + H2O [RHEA:10196]
Member: 2-succinyl-5-enolpyruvyl-6-hydroxy-3-cyclohexene-1-carboxylic-acid synthase (EC 2.2.1.9). Genes: menD (FNH06_30790, A0A557ZZW9)
  isochorismate + 2-oxoglutarate + H(+) = 5-enolpyruvoyl-6-hydroxy-2-succinyl-cyclohex-3-ene-1-carboxylate + CO2 [RHEA:25593]
Member: 1,4-dihydroxy-2-naphthoyl-CoA synthase (EC 4.1.3.36). Genes: menB (FNH06_30795, A0A557ZZY9), menB (FNH06_03350, A0A558AM53), menB (FNH06_03305, A0A558AM65)
  2-succinylbenzoyl-CoA + H(+) = 1,4-dihydroxy-2-naphthoyl-CoA + H2O [RHEA:26562]
Other members. Genes: menC (FNH06_33870, A0A557ZXV1), menC (FNH06_18890, A0A558A9I1)
